EMBL GEMs Tenacibaculum mesophilum DSM 13764: Purine and Pyrimidine Biosynthesis
Organism: Tenacibaculum mesophilum DSM 13764
23 reactions and 20 genes.
The model file names no subsystems; reactions are grouped by the subsystem or pathway that their identifiers have in BiGG, VMH, KEGG or MetaCyc, so a group may be only a fragment of its pathway.

- L-Aspartate + GTP + IMP -> N6-(1,2-Dicarboxyethyl)-AMP + GDP + 2 H+ + Phosphate in the cytosol. Adenylosuccinate synthase (EC 6.3.4.4), encoded by F9Y86_RS00885 [WP_073184154_1].
- N6-(1,2-Dicarboxyethyl)-AMP <-> AMP + Fumarate in the cytosol. Adenylsuccinate lyase (EC 4.3.2.2), encoded by purB [WP_073183518_1].
- (S)-2-[5-Amino-1-(5-phospho-D-ribosyl)imidazole-4-carboxamido]succinate <-> 5-Amino-1-(5-Phospho-D-ribosyl)imidazole-4-carboxamide + Fumarate in the cytosol. Adenylosuccinate lyase (EC 4.3.2.2), encoded by purB [WP_073183518_1].
- 10-Formyltetrahydrofolate + 5-Amino-1-(5-Phospho-D-ribosyl)imidazole-4-carboxamide <-> 5-Formamido-1-(5-phospho-D-ribosyl)imidazole-4-carboxamide + 5,6,7,8-Tetrahydrofolate in the cytosol. Phosphoribosylaminoimidazolecarboxamide formyltransferase (EC 2.1.2.3), encoded by purH [WP_073184329_1].
- H2O + IMP <-> 5-Formamido-1-(5-phospho-D-ribosyl)imidazole-4-carboxamide in the cytosol. IMP cyclohydrolase (EC 3.5.4.10), encoded by purH [WP_073184329_1].
- 10-Formyltetrahydrofolate + N1-(5-Phospho-D-ribosyl)glycinamide <-> N2-Formyl-N1-(5-phospho-D-ribosyl)glycinamide + H+ + 5,6,7,8-Tetrahydrofolate in the cytosol. Phosphoribosylglycinamide formyltransferase (EC 2.1.2.2), encoded by purN [WP_073182485_1].
- ATP + N2-Formyl-N1-(5-phospho-D-ribosyl)glycinamide + L-Glutamine + H2O -> ADP + 2-(Formamido)-N1-(5-phospho-D-ribosyl)acetamidine + L-Glutamate + H+ + Phosphate in the cytosol. Phosphoribosylformylglycinamidine synthase (EC 6.3.5.3), encoded by purL [WP_073183987_1].
- ATP + 2-(Formamido)-N1-(5-phospho-D-ribosyl)acetamidine -> ADP + 5-amino-1-(5-phospho-D-ribosyl)imidazole + 2 H+ + Phosphate in the cytosol. Phosphoribosylaminoimidazole synthase (EC 6.3.3.1), encoded by F9Y86_RS11585 [WP_047788406_1].
- L-Aspartate + Carbamoyl phosphate -> N-Carbamoyl-L-aspartate + H+ + Phosphate in the cytosol. Aspartate carbamoyltransferase (EC 2.1.3.2), encoded by F9Y86_RS01960 [WP_073183113_1].
- (S)-Dihydroorotate + H2O <-> N-Carbamoyl-L-aspartate + H+ in the cytosol. Dihydroorotase (EC 3.5.2.3), encoded by F9Y86_RS13255 [WP_073181180_1] or F9Y86_RS08665 [WP_073182238_1].
- ATP + L-Glutamine + H2O + UTP -> ADP + CTP + L-Glutamate + 2 H+ + Phosphate in the cytosol. CTP synthase (glutamine) (EC 6.3.4.2), encoded by F9Y86_RS14245 [WP_073183637_1].
- (S)-Dihydroorotate + Ubiquinone-8 -> Orotate + Ubiquinol-8 in the cytosol. Dihydoorotic acid dehydrogenase (quinone8), encoded by F9Y86_RS01180 [WP_073182864_1].
- Orotidine 5'-phosphate + Diphosphate <-> Orotate + 5-Phospho-alpha-D-ribose 1-diphosphate in the cytosol. Orotate phosphoribosyltransferase (EC 2.4.2.10), encoded by pyrE [WP_047789321_1].
- L-Glutamine + H2O + 5-Phospho-alpha-D-ribose 1-diphosphate -> L-Glutamate + Diphosphate + 5-Phospho-beta-D-ribosylamine in the cytosol. Glutamine phosphoribosyldiphosphate amidotransferase (EC 2.4.2.14), encoded by F9Y86_RS06355 [WP_073182518_1].
- ATP + Glycine + 5-Phospho-beta-D-ribosylamine <-> ADP + N1-(5-Phospho-D-ribosyl)glycinamide + H+ + Phosphate in the cytosol. Phosphoribosylglycinamide synthase (EC 6.3.4.13), encoded by purD [WP_073182333_1].
- (S)-Dihydroorotate + Menaquinone 8 -> Menaquinol 8 + Orotate in the cytosol. Dihydroorotic acid (menaquinone-8), encoded by F9Y86_RS01180 [WP_073182864_1].
- (S)-Dihydroorotate + O2 -> Hydrogen peroxide + Orotate in the cytosol. Dihydoorotic acid dehydrogenase  irreversible (EC 1.3.99.11), encoded by F9Y86_RS01180 [WP_073182864_1].
- H2O + IMP + Nicotinamide adenine dinucleotide -> H+ + Nicotinamide adenine dinucleotide - reduced + Xanthosine 5'-phosphate in the cytosol. IMP dehydrogenase (EC 1.1.1.205), encoded by F9Y86_RS06610 [WP_073182489_1] or guaB [WP_073182936_1].
- ATP + Ammonium + Xanthosine 5'-phosphate -> AMP + GMP + 2 H+ + Diphosphate in the cytosol. GMP synthase (EC 6.3.5.2), encoded by guaA [WP_073184706_1].
- DATP + GMP <-> DADP + GDP in the cytosol. Guanylate kinase  GMPdATP (EC 2.7.4.8), encoded by gmk [WP_047789917_1].
- ATP + L-Glutamine + H2O + Xanthosine 5'-phosphate -> AMP + L-Glutamate + GMP + 2 H+ + Diphosphate in the cytosol. GMP synthase (EC 6.3.5.2), encoded by guaA [WP_073184706_1].
- H+ + Orotidine 5'-phosphate -> CO2 + UMP in the cytosol. Orotidine-5'-phosphate decarboxylase (EC 4.1.1.23), encoded by pyrF [WP_073181593_1].
- 5-amino-1-(5-phospho-D-ribosyl)imidazole-4-carboxylate + L-Aspartate + ATP -> (S)-2-[5-Amino-1-(5-phospho-D-ribosyl)imidazole-4-carboxamido]succinate + ADP + H+ + Phosphate in the cytosol. Phosphoribosylaminoimidazolesuccinocarboxamide synthase (EC 6.3.2.6), encoded by F9Y86_RS14775 [WP_073183479_1].